Virion - Flavivirus and Alphavirus - Enoplosus armatus (old wife)
KEGG pathway earm03264
Organism: Enoplosus armatus (old wife) (Eukaryotes > Animals > Fishes > other Teleostei)
Genes are placed on KEGG's reference pathway by orthology. The organism may not use every step.
Only part of this genome's gene assignments is listed here.
Class: Genetic Information Processing > Information processing in viruses

Genes:
tyro3 (139297743): TYRO3 protein tyrosine kinase 3 [K05116; EC 2.7.10.1]
139290398: CD209 antigen-like protein C [K06563]
